EMBL GEMs Agromyces aureus AR33: Lysine metabolism
Organism: Agromyces aureus AR33
6 reactions and 6 genes.
The model file names no subsystems; reactions are grouped by the subsystem or pathway that their identifiers have in BiGG, VMH, KEGG or MetaCyc, so a group may be only a fragment of its pathway.

- L-Lysine + O2 → CO2 + H+ + H2O + 5-Aminopentanamide in the cytosol. Lysine oxygenase (EC 1.13.12.2), no gene assigned.
- H2O + 5-Aminopentanamide → 5-Aminopentanoate + Ammonia in the cytosol. APENTAMAH (EC 3.5.1.30), no gene assigned.
- 2-Oxoglutarate + 5-Aminopentanoate ⇌ L-Glutamate + 5-Oxopentanoate in the cytosol. 5-aminopentanoate:2-oxoglutarate aminotransferase (EC 2.6.1.48), encoded by WP_084003238.1.
- H2O + NAD+ + 5-Oxopentanoate → 2 H+ + NADH + Glutarate in the cytosol. Glutarate-semialdehyde:NAD+ oxidoreductase (EC 1.2.1.20), encoded by WP_055862240.1 or WP_067872888.1 or WP_067872931.1 or WP_067881193.1.
- ATP + CoA + Glutarate → ADP + Phosphate + Glutaryl-CoA in the cytosol. Glutaryl-CoA synthetase (EC 6.2.1.6), no gene assigned.
- FAD + H+ + Glutaryl-CoA → Crotonoyl-CoA + CO2 + FADH2 in the cytosol. Glutaryl-CoA dehydrogenase (citosol) (EC 1.3.99.7), encoded by WP_067872897.1.